HBE1: predicted functional interactions
Reactome functional interaction network. Organism: Homo sapiens.

- HBE1 has a predicted functional interaction (classifier score) with HBG1 (0.94), HBM (0.92), HBQ1 (0.92), HBZ (0.97).